A KEGG organism pathway
Organism: Mycobacteroides chelonae (Prokaryotes > Bacteria > Actinomycetota > Mycobacteroides)
Derived from the reference map by orthology, which does not show that the pathway is active here.
Only part of this genome's gene assignments is listed here.

[Reactions]
* Acrylamide => Acrylic acid. Acrylic acid + Ammonia <=> Acrylamide + H2O (R05551, EC 3.5.1.4). Catalysed by amidase: BB28_03470, BB28_09105.
* 2-Phenylacetamide => Phenylacetic acid. 2-Phenylacetamide + H2O <=> Phenylacetic acid + Ammonia (R02540, EC 3.5.1.4). Catalysed by amidase: BB28_03470, BB28_09105.

The pathway described above: Styrene degradation - Mycobacteroides chelonae
KEGG pathway mche00643
Class: Metabolism > Xenobiotics biodegradation and metabolism
